Mycobacteroides abscessus 199

Carbohydrate-active enzymes of this genome, by CAZy family (locus or protein name [GenBank protein]).
Taxonomy ID: 36809
Lineage: cellular organisms; Bacteria; Bacillati; Actinomycetota; Actinomycetes; Mycobacteriales; Mycobacteriaceae; Mycobacteroides
Glycoside Hydrolases (GH) in 32 proteins; GlycosylTransferases (GT) in 44 proteins; Carbohydrate Esterases (CE) in 16 proteins; Carbohydrate-Binding Modules (CBM) in 5 proteins

GH1
  DDT46_12305 [AWG64507.1]
GH3
  DDT46_05515 [AWG63314.1]
GH5
  DDT46_03635 [AWG62984.1]
  DDT46_03655 [AWG62987.1]
GH6
  DDT46_03890 [AWG63022.1]
GH13
  DDT46_20670 [AWG67192.1]
  DDT46_20165 [AWG65884.1]
GH15
  DDT46_19765 [AWG65818.1]
  DDT46_25130 (OtsB) [AWG66746.1]
GH16
  DDT46_04080 [AWG66851.1]
  DDT46_19265 [AWG67162.1]
GH19
  DDT46_02395 [AWG62763.1]
  DDT46_00640 [AWG66781.1]
GH27
  DDT46_06110 [AWG63415.1]
GH38
  DDT46_06505 [AWG63488.1]
GH57
  DDT46_11450 [AWG64354.1]
GH63
  DDT46_03275 [AWG62917.1]
GH76
  DDT46_06350 [AWG63460.1]
GH183
  DDT46_10565 [AWG64196.1]
  DDT46_01115 [AWG62546.1]
GH184
  DDT46_00960 [AWG62521.1]
GHnc
  DDT46_07245 [AWG63614.1]
  DDT46_21205 [AWG66063.1]
  DDT46_23755 [AWG66500.1]
  DDT46_19995 [AWG65858.1]
  DDT46_22215 [AWG66235.1]
  DDT46_20450 [AWG65930.1]
  DDT46_03865 [AWG63020.1]
  DDT46_03775 [AWG63006.1]
  DDT46_10975 [AWG64269.1]
GT1
  DDT46_04365 [AWG63104.1]
  DDT46_04360 [AWG63103.1]
  DDT46_12965 [AWG64620.1]
  DDT46_07085 [AWG63587.1]
  DDT46_04405 (fragment) [AWG66859.1]
  DDT46_07110 [AWG63590.1]
  DDT46_07125 [AWG63593.1]
GT2
  DDT46_00275 [AWG62414.1]
  DDT46_01985 [AWG62693.1]
  DDT46_01830 [AWG62665.1]
  DDT46_09685 [AWG64038.1]
  DDT46_23625 [AWG67256.1]
  DDT46_08590 (MftF) [AWG63838.1]
  DDT46_17705 [AWG65450.1]
GT4
  DDT46_05405 [AWG63293.1]
  DDT46_23090 [AWG66388.1]
  DDT46_11445 [AWG64353.1]
  DDT46_21275 [AWG66076.1]
  DDT46_08065 [AWG63751.1]
  DDT46_07355 (MshA) [AWG63632.1]
  DDT46_23110 [AWG66392.1]
  DDT46_14125 [AWG64819.1]
  DDT46_17830 [AWG65473.1]
  DDT46_18535 [AWG67146.1]
  DDT46_23085 [AWG66387.1]
GT20
  DDT46_06915 [AWG63556.1]
GT28
  DDT46_18385 (MurG) [AWG65571.1]
GT35
  DDT46_20665 [AWG65967.1]
  DDT46_19190 [AWG65714.1]
GT39
  DDT46_22430 [AWG66272.1]
GT51
  DDT46_03370 [AWG62935.1]
  DDT46_00780 [AWG66783.1]
GT53
  DDT46_01895 [AWG62676.1]
  DDT46_01910 [AWG62679.1]
  DDT46_01915 [AWG62680.1]
GT81
  DDT46_21300 [AWG66080.1]
GT85
  DDT46_01890 [AWG62675.1]
GT87
  DDT46_01450 [AWG62604.1]
  DDT46_02370 [AWG62759.1]
  DDT46_18490 [AWG65591.1]
  DDT46_21515 [AWG66115.1]
GT89
  DDT46_01970 [AWG62690.1]
GT119
  DDT46_18390 (FtsW) [AWG65572.1]
  DDT46_02900 [AWG62849.1]
CE1
  DDT46_01955 [AWG62688.1]
  DDT46_01960 [AWG62689.1]
  DDT46_01965 [AWG66812.1]
  DDT46_20095 [AWG65873.1]
CE4
  DDT46_21830 [AWG66168.1]
  DDT46_13565 (PuuE) [AWG64725.1]
CE5
  DDT46_05775 [AWG63362.1]
  DDT46_08930 [AWG63901.1]
  DDT46_08940 [AWG63903.1]
  DDT46_08925 [AWG63900.1]
  DDT46_08700 [AWG63859.1]
  DDT46_11905 [AWG67006.1]
CE9
  DDT46_01030 (NagA) [AWG62531.1]
CE14
  DDT46_22015 (McA) [AWG66200.1]
  DDT46_07565 (McA) [AWG66928.1]
  DDT46_21455 (MshB) [AWG66104.1]
CBM2
  DDT46_15850 [AWG65125.1]
CBM48+GH13
  DDT46_15120 (GlgX) [AWG64998.1]
  DDT46_20675 [AWG65968.1]
CBM50
  DDT46_16860 [AWG65296.1]
CBM50+CBM50
  DDT46_03750 [AWG63003.1]